Signaling by WNT

Organism: Rattus norvegicus
Source: Reactome R-RNO-195721; GO: Wnt signaling pathway (GO:0016055)

Inferred computationally, by protein orthology, from the curated human pathway; names of forms and residue numbers follow that pathway's proteins.

Parent pathway: Signaling Pathways
Child pathways:
- TCF dependent signaling in response to WNT
- Degradation of beta-catenin by the destruction complex
- Beta-catenin independent WNT signaling
- WNT ligand biogenesis and trafficking

Evidence (PubMed): 22952392, 19530173, 18710302, 19204114, 10858654, 16099039, 17143292, 23256519, 20576942, 19365405, 12967557, 19619488, 17230199

Genes (sub-pathways included) (219): A0A8I5ZNE7, A0A8I6G721, Adrm1, Akt1, Akt2, Amer1, Ap2a1, Ap2a2, Ap2b1, Ap2m1, Ap2s1, Apc, Arrb2, Ash2l, Axin1, Axin2, Bcl9, Bcl9l, Btrc, Calm3, Camk2a, Cav1, Cby1, Cdc73, Chd8, Clta, Cltb, Cltc, Crebbp, Csnk1a1, Csnk1e, Csnk2a1, Csnk2a2, Csnk2b, Ctbp1, Ctbp2, Ctnnb1, Ctnnbip1, Cul1, Cul3, D3Z9J1, D3ZCR1, D4A1A5, D4A543, Daam1, Dact1, Dkk2, Dkk4, Dvl1, Dvl2, Dvl3, Ep300, Frat1, Frat2, Fzd1, Fzd2, Fzd3, Fzd4, Fzd5, Fzd6, Fzd7, Fzd8, Gnao1, Gnat2, Gnb1, Gnb2, Gnb3, Gnb4, Gnb5, Gng10-ps1, Gng11, Gng12, Gng3, Gng4, Gng5, Gng7, Gng8, Gngt1, Gsk3b, Hdac1, Hecw1, Klhl12, Kmt2b, Kras, Kremen1, Kremen2, Lef1, Leo1, Lgr5, Lgr6, Lrp6, Map3k7, Men1, Nfatc1, Nlk, Pard6a, Pde6a, Pde6b, Pde6g, Pfn1, Pip5k1b, Ppp2ca, Ppp2cb, Ppp2r1a, Ppp2r1b, Ppp2r5a, Ppp2r5b, Ppp2r5d, Ppp2r5e, Ppp3ca, Ppp3cb, Ppp3r1, Prickle1, Prkca, Prkcb, Prkcg, Psma1, Psma2, Psma3, Psma4, Psma5, Psma6, Psma7, Psmb1, Psmb2, Psmb3, Psmb4, Psmb5, Psmb6, Psmb6l1, Psmb7, Psmc1, Psmc2, Psmc3, Psmc4, Psmc5, Psmd1, Psmd11, Psmd12, Psmd13, Psmd2, Psmd6, Psmd7, Psmd8, Pygo1, Pygo2, Q2IBD1, Q4V8E2, Rac1, Rac2, Rac3, Rbbp5, Rbx1, Rhoa, Rnf146, Rnf43, Ror1, Ror2, Rps27a, Rspo1, Rspo2, Rspo3, Rspo4, Ryk, Skp1, Smarca4, Smurf1, Smurf2, Snx3, Sost, Sox13, Sox17, Sox3, Sox4, Sox6, Sox7, Sox9, Sry, Sry3, Tcf7, Tcf7l1, Tcf7l2, Tert, Tle1, Tle2, Tle3, Tle4, Tmed5, Tnks, Tnks2, Uba52, Ubb, Ubc, Usp34, Vps26a, Vps29, Vps35, Wdr5, Wls, Wnt1, Wnt10a, Wnt10b, Wnt11, Wnt16, Wnt2b, Wnt4, Wnt5a, Wnt5b, Wnt6, Wnt7a, Wnt8a, Wnt8b, Wnt9a, Wnt9b, Xiap, Xpo1, Ywhaz, Znrf3, Zranb1